Ascorbate and aldarate metabolism in Raoultella ornithinolytica 2 156 04 S1 C1
Subsystem of AGORA2 Raoultella ornithinolytica 2 156 04 S1 C1, a genome-scale metabolic model of Raoultella ornithinolytica 2 156 04 S1 C1, version 2.01. It holds 6 reactions and 4 genes.

1. L-ascorbate 6-phosphate lactonase, EC 3.1.1.-
   L-ascorbate-6-phosphate + H2O => 3-keto-L-gulonate-6-phosphate + H+  (cytosol)
   Genes: AB00_RS00560
   MetaNetX MNXR68413

2. galactarate dehydratase, EC 4.2.1.42
   D-Galactarate => 5-Dehydro-4-deoxy-D-glucarate + H2O  (cytosol)
   Genes: AB00_RS05555
   MetaNetX MNXR2498

3. 5-dehydro-4-deoxyglucarate aldolase, EC 4.1.2.20
   5-Dehydro-4-deoxy-D-glucarate => 2-Hydroxy-3-oxopropanoate + Pyruvate  (cytosol)
   Genes: AB00_RS05560
   MetaNetX MNXR2674

4. 2-dehydro-3-deoxyglucarate aldolase (EC 4.1.2.20)
   2-Hydroxy-3-oxopropanoate + Pyruvate <=> 2-Dehydro-3-deoxy-D-glucarate  (cytosol)
   Genes: AB00_RS05560
   MetaNetX MNXR6097

5. glucarate dehydratase, EC 4.2.1.40
   D-glucarate(2-) => 5-Dehydro-4-deoxy-D-glucarate + H2O  (cytosol)
   Genes: AB00_RS07475
   MetaNetX MNXR2675

6. D-glucarate hydro-lyase, EC 4.2.1.40
   D-glucarate(2-) => 2-Dehydro-3-deoxy-D-glucarate + H2O  (cytosol)
   Genes: AB00_RS07475
   MetaNetX MNXR17798